tRNA modification in Pengzhenrongella sicca LRZ-2

Genome GCF_017569225.1 (Actinomycetota); 26 of 67 orthologous groups present.

- DusA, tRNA-dihydrouridine synthase (COG0042; EC 1.3.1.91): J4E96_RS13950 (WP_227422697.1, 387 aa)
  (1) 5,6-dihydrouridine(20) in tRNA + NADP(+) = uridine(20) in tRNA + NADPH + H(+). (2) 5,6-dihydrouridine(20) in tRNA + NAD(+) = uridine(20) in tRNA + NADH + H(+)
- MiaA, tRNA A37 N6-isopentenylltransferase MiaA (COG0324; EC 2.5.1.75): J4E96_RS06590 (WP_227424970.1, 336 aa)
  adenosine(37) in tRNA + dimethylallyl diphosphate = N(6)-dimethylallyladenosine(37) in tRNA + diphosphate
- MiaB, tRNA A37 methylthiotransferase MiaB (COG0621; EC 2.8.4.3): J4E96_RS06570 (WP_227424967.1, 535 aa)
  N(6)-dimethylallyladenosine(37) in tRNA + (sulfur carrier)-SH + AH2 + 2 S-adenosyl-L-methionine = 2-methylsulfanyl-N(6)-dimethylallyladenosine(37) in tRNA + (sulfur carrier)-H + 5'-deoxyadenosine + L-methionine + A + S-adenosyl-L-homocysteine + 2 H(+)
- TsaB, tRNA A37 threonylcarbamoyladenosine modification protein TsaB (COG1214): J4E96_RS02460 (WP_227424219.1, 230 aa)
- TsaC, tRNA A37 threonylcarbamoyladenosine synthetase subunit TsaC/SUA5/YrdC (COG0009; EC 2.7.7.87): J4E96_RS00395 (WP_227423860.1, 206 aa), J4E96_RS15700 (WP_227425789.1, 212 aa)
  L-threonine + hydrogencarbonate + ATP = L-threonylcarbamoyladenylate + diphosphate + H2O
- TsaD, tRNA A37 threonylcarbamoyltransferase TsaD (COG0533; EC 2.3.1.234): J4E96_RS02480 (WP_227424222.1, 347 aa)
  L-threonylcarbamoyladenylate + adenosine(37) in tRNA = N(6)-L-threonylcarbamoyladenosine(37) in tRNA + AMP + H(+)
- TsaE, tRNA A37 threonylcarbamoyladenosine biosynthesis protein TsaE (COG0802): J4E96_RS02455 (WP_227425637.1, 212 aa)
- TrmD, tRNA G37 N-methylase TrmD (COG0336; EC 2.1.1.228): J4E96_RS06145 (WP_227424888.1, 265 aa)
  guanosine(37) in tRNA + S-adenosyl-L-methionine = N(1)-methylguanosine(37) in tRNA + S-adenosyl-L-homocysteine + H(+)
- MnmA, tRNA U34 2-thiouridine synthase MnmA/TrmU, contains the PP-loop ATPase domain (COG0482; EC 2.8.1.13): J4E96_RS15465 (WP_227422962.1, 390 aa)
  S-sulfanyl-L-cysteinyl-[protein] + uridine(34) in tRNA + AH2 + ATP = 2-thiouridine(34) in tRNA + L-cysteinyl-[protein] + A + AMP + diphosphate + H(+)
- MnmE, tRNA U34 5-carboxymethylaminomethyl modifying GTPase MnmE/TrmE (COG0486): J4E96_RS05515 (WP_227424773.1, 528 aa)
- PcnB, tRNA nucleotidyltransferase/poly(A) polymerase (COG0617; EC 2.7.7.72): J4E96_RS20050 (WP_227425845.1, 483 aa)
  a tRNA precursor + 2 CTP + ATP = a tRNA with a 3' CCA end + 3 diphosphate
- QueE, 7-carboxy-7-deazaguanine synthase NrdG/QueE (COG0602; EC:4.3.99.3): J4E96_RS09875 (WP_227425566.1, 209 aa)
  6-carboxy-5,6,7,8-tetrahydropterin + H(+) = 7-carboxy-7-carbaguanine + NH4(+)
- Gcd14, tRNA A58 N-methylase Trm61 (COG2519; EC 2.1.1.220): J4E96_RS07545 (WP_227425700.1, 324 aa)
  adenosine(58) in tRNA + S-adenosyl-L-methionine = N(1)-methyladenosine(58) in tRNA + S-adenosyl-L-homocysteine + H(+)
- SpoU, tRNA G18 (ribose-2'-O)-methylase SpoU (COG0566; EC 2.1.1.34): J4E96_RS00750 (WP_227425605.1, 217 aa), J4E96_RS01950 (WP_227424124.1, 404 aa), J4E96_RS06995 (WP_227425048.1, 291 aa), J4E96_RS07370 (WP_227425113.1, 282 aa)
  guanosine(18) in tRNA + S-adenosyl-L-methionine = 2'-O-methylguanosine(18) in tRNA + S-adenosyl-L-homocysteine + H(+)
- TadA, tRNA(Arg) A34 adenosine deaminase TadA (COG0590; EC 3.5.4.33): J4E96_RS12665 (WP_227422460.1, 162 aa), J4E96_RS18970 (WP_227423583.1, 151 aa)
  adenosine(34) in tRNA + H2O + H(+) = inosine(34) in tRNA + NH4(+)
- RluF, tRNA(Tyr)-35 pseudouridylate synthase RluF (COG1187): J4E96_RS09660 (WP_227425717.1, 244 aa)
- TilS, tRNA(Ile)-lysidine synthase TilS/MesJ or tRNA-C32 2-thiocytidine synthase TtcA (COG0037; EC 6.3.4.19;EC 2.8.1.-): J4E96_RS01710 (WP_227424086.1, 359 aa)
  cytidine(34) in tRNA(Ile2) + L-lysine + ATP = lysidine(34) in tRNA(Ile2) + AMP + diphosphate + H(+)
- Trm4, tRNA-C34 or C48 C5-methylase Trm4/Trm9 (COG0144; EC:2.1.1.229;EC 2.1.1.-): J4E96_RS10370 (WP_227422036.1, 530 aa)
  5-(carboxymethyl)uridine(34) in tRNA + S-adenosyl-L-methionine = 5-(2-methoxy-2-oxoethyl)uridine(34) in tRNA + S-adenosyl-L-homocysteine
- TrmA, tRNA/tmRNA/rRNA uracil-C5-methylase, TrmA/RlmC/RlmD family (COG2265; EC 2.1.1.35;EC 2.1.1.189;EC 2.1.1.190): J4E96_RS05205 (WP_227424716.1, 376 aa), J4E96_RS13235 (WP_227425759.1, 412 aa)
  uridine(54) in tRNA + S-adenosyl-L-methionine = 5-methyluridine(54) in tRNA + S-adenosyl-L-homocysteine + H(+); uridine(747) in 23S rRNA + S-adenosyl-L-methionine = 5-methyluridine(747) in 23S rRNA + S-adenosyl-L-homocysteine + H(+); uridine(1939) in 23S rRNA + S-adenosyl-L-methionine = 5-methyluridine(1939) in 23S rRNA + S-adenosyl-L-homocysteine + H(+)
- Dcm, tRNA-C38 C5-methylase DNMT2/TRDMT1 (COG0270; EC 2.1.1.204): J4E96_RS03170 (WP_227424347.1, 469 aa)
  cytidine(38) in tRNA + S-adenosyl-L-methionine = 5-methylcytidine(38) in tRNA + S-adenosyl-L-homocysteine + H(+)
- CmoM, tRNA-U34 5-carboxymethoxyuridine methylase CmoM (COG2227; EC:2.1.1.-): J4E96_RS00370 (WP_227423855.1, 202 aa), J4E96_RS04300 (WP_227424553.1, 393 aa), J4E96_RS04545 (WP_227424600.1, 218 aa), J4E96_RS05350 (WP_227424744.1, 226 aa), J4E96_RS08475 (WP_227425314.1, 246 aa), J4E96_RS18765 (WP_227423543.1, 309 aa)
- TapT, tRNA-U47 aminocarboxypropyltransferase TapT (COG1187; EC:2.5.1.25): J4E96_RS09660 (WP_227425717.1, 244 aa)
  a uridine in tRNA + S-adenosyl-L-methionine = a 3-[(3S)-3-amino-3-carboxypropyl]uridine in tRNA + S-methyl-5'-thioadenosine + H(+)
- TrmL, tRNA(Leu) C34 or U34 (ribose-2'-O)-methylase TrmL, contains SPOUT domain (COG0219; EC 2.1.1.207): J4E96_RS18360 (WP_227423470.1, 154 aa)
  (1) cytidine(34) in tRNA + S-adenosyl-L-methionine = 2'-O-methylcytidine(34) in tRNA + S-adenosyl-L-homocysteine + H(+). (2) 5-carboxymethylaminomethyluridine(34) in tRNA(Leu) + S-adenosyl-L-methionine = 5-carboxymethylaminomethyl-2'-O-methyluridine(34) in tRNA(Leu) + S-adenosyl-L-homocysteine + H(+)
- TrmR, tRNA 5-hydroxyU34 O-methylase TrmR/YrrM (COG4122; EC 2.1.1.-): J4E96_RS16015 (WP_227425797.1, 210 aa)
- TruA, tRNA-U38,U39,U40 pseudouridine synthase TruA (COG0101; EC 5.4.99.12): J4E96_RS17485 (WP_227425816.1, 267 aa)
  uridine(38/39/40) in tRNA = pseudouridine(38/39/40) in tRNA
- TruB, tRNA-U55 pseudouridine synthase TruB (COG0130; EC 5.4.99.25): J4E96_RS06400 (WP_227424938.1, 335 aa)
  uridine(55) in tRNA = pseudouridine(55) in tRNA
Not found in this genome: MiaE (COG4445), TcdA (COG1179), Bud32 (COG3642), Pcc1 (COG2892), Trm11 (COG1041), TrmB (COG0220), MnmC (COG4121), MnmG (COG0445), QueA (COG0809), QueC (COG0603), QueD (COG0720), QueFC (COG0780), QueG (COG1600), CCA1 (COG1746), Cgi121 (COG1617), Pus10 (COG1258), SEN2 (COG1676), SelU (COG2603), Tan1 (COG1818), Tgt (COG0343), Thg1 (COG4021), TiaS (COG1571), TmcA (COG1444), TmcAL (COG1323), Trl1 (COG5324), Trm5 (COG2520), Trm7 (COG0293), TrmFO (COG1206), TrmJ (COG0565), CmoB (COG0500), TrmK (COG2384), TrmN6 (COG4123), TrmO (COG1720), TrmY (COG1901), Trm1 (COG1867), Trm10 (COG2419), Trm14 (COG0116), TruD (COG0585), Tyw1 (COG0731), Tyw3 (COG1590),  (COG2117)
